Organism: Pisum sativum
Source: MapMan bin assignment (PLAZA 5.0)

Subgroup 1 (10):
Psat0s1712g0120, Psat0s4182g0040, Psat2g170040, Psat2g170080, Psat4g018360, Psat4g083160, Psat4g217840, Psat4g217880, Psat4g217920, Psat6g015400

Subgroup 2 (5):
Psat0s4062g0080, Psat0s5376g0040, Psat1g145600, Psat4g004240, Psat7g060960

Subgroup 3 (2):
Psat7g075920, Psat7g182240

Subgroup 4 (5):
Psat2g038320, Psat2g039400, Psat3g114000, Psat4g151120, Psat5g110440

Subgroup 5 (6):
Psat0s2485g0200, Psat1g192640, Psat4g065680, Psat5g011280, Psat5g105600, Psat5g110520

Subgroup 6 (1):
Psat1g043400

Subgroup 7 (3):
Psat6g198240, Psat0s3405g0040, Psat0s3405g0080

MapMan bin: Protein homeostasis > proteolysis > serine-type peptidase activities > S8-class protease (subtilisin) families
Identifier: 19.4.2.1
Parent bin: Protein homeostasis > proteolysis > serine-type peptidase activities
Child terms with annotated genes: Protein homeostasis > proteolysis > serine-type peptidase activities > S8-class protease (subtilisin) families > protease (SBT1) (10); Protein homeostasis > proteolysis > serine-type peptidase activities > S8-class protease (subtilisin) families > protease (SBT2) (5); Protein homeostasis > proteolysis > serine-type peptidase activities > S8-class protease (subtilisin) families > protease (SBT3) (2); Protein homeostasis > proteolysis > serine-type peptidase activities > S8-class protease (subtilisin) families > protease (SBT4) (5); Protein homeostasis > proteolysis > serine-type peptidase activities > S8-class protease (subtilisin) families > protease (SBT5) (6); Protein homeostasis > proteolysis > serine-type peptidase activities > S8-class protease (subtilisin) families > protease (SBT6.1) (1); Protein homeostasis > proteolysis > serine-type peptidase activities > S8-class protease (subtilisin) families > protease (SBT6.2) (3)
